MapMan bin: RNA processing > messenger ribonucleoparticle (mRNP) export > TREX/THO mRNP trafficking complex > THO subcomplex > component THOC1/HPR1
Species: Oryza brachyantha
Database: MapMan bin assignment (PLAZA 5.0)
Identifier: 16.10.1.1.1
Parent bin: RNA processing > messenger ribonucleoparticle (mRNP) export > TREX/THO mRNP trafficking complex > THO subcomplex

Genes assigned to this bin (1):
- LOC102706637 (THO complex subunit 1)
